Nucleotide interconversion in Citrobacter koseri ATCC BAA 895
Subsystem of AGORA2 Citrobacter koseri ATCC BAA 895, a genome-scale metabolic model of Citrobacter koseri ATCC BAA 895, version 2.01. It holds 77 reactions and 46 genes.

- 2,3-cyclic UMP(1-) + H2O => 3-UMP(2-) + H+ in the cytosol. 2,3-Cyclic UMP 3-nucleotidohydrolase (EC 3.1.4.16), encoded by 6666666.58943.peg.3122. MetaNetX MNXR34.
- 2,3-Cyclic CMP + H2O => 3-cmp + H+ in the cytosol. 2,3-Cyclic CMP 3-nucleotidohydrolase (EC 3.1.4.16), encoded by 6666666.58943.peg.3122. MetaNetX MNXR35.
- 2,3-Cyclic AMP + H2O => 3-AMP(2-) + H+ in the cytosol. 2,3-Cyclic AMP 3-nucleotidohydrolase (EC 3.1.4.16), encoded by 6666666.58943.peg.3122. MetaNetX MNXR36.
- 2,3-Cyclic GMP + H2O => 3-GMP + H+ in the cytosol. 2,3-Cyclic GMP 3-nucleotidohydrolase (EC 3.1.4.16), encoded by 6666666.58943.peg.3122. MetaNetX MNXR37.
- AMP + ATP <=> 2 ADP in the cytosol. Adenylate Kinase (EC 2.7.4.3), encoded by 290338.8.2231_17.peg. Rhea 12976; KEGG R00127; MetaNetX MNXR95450.
- AMP + triphosphate(5-) <=> ADP + Diphosphate in the cytosol. adenylate kinase (Inorganic triphosphate) (EC 2.7.4.3), encoded by 6666666.58943.peg.2299. MetaNetX MNXR480.
- AMP + GTP <=> ADP + GDP in the cytosol. Adentylate Kinase (GTP) (EC 2.7.4.10, 2.7.4.4), encoded by 290338.8.2231_17.peg. MetaNetX MNXR95452.
- ATP => 3,5-cyclic AMP(1-) + Diphosphate in the cytosol. Adenylate Cyclase (EC 4.6.1.1), encoded by 6666666.58943.peg.3827 or 6666666.58943.peg.125. Rhea 15392; KEGG R00089; MetaNetX MNXR95444.
- ADPribose + H2O => AMP + 2 H+ + alpha-D-Ribose 5-phosphate in the cytosol. ADPribose Diphosphatase (EC 3.6.1.13), encoded by 6666666.58943.peg.3814. MetaNetX MNXR95480.
- Adenylylselenate + ATP => 3-Phosphoadenylylselenate + ADP + H+ in the cytosol. Adenylyl-Selenate Kinase (EC 2.7.1.25), encoded by 6666666.58943.peg.3549. MetaNetX MNXR68294.
- AMP + H2O => Adenine + alpha-D-Ribose 5-phosphate in the cytosol. AMP nucleosidase (EC 3.2.2.4), encoded by 6666666.58943.peg.747. MetaNetX MNXR68363.
- Adenosine + phosphate <=> Adenine + alpha-D-Ribose 1-phosphate in the cytosol. Purine-Nucleoside Phosphorylase (Adenosine) (EC 2.4.2.1), encoded by 6666666.58943.peg.337 or 6666666.58943.peg.2947. Rhea 27645; KEGG R01561; MetaNetX MNXR103343.
- phosphate + xanthosine <=> alpha-D-Ribose 1-phosphate + Xanthine in the cytosol. Purine-Nucleoside Phosphorylase (Xanthosine) (EC 2.4.2.-, 2.4.2.1), encoded by 6666666.58943.peg.337 or 6666666.58943.peg.2947. Rhea 27641; KEGG R02297; MetaNetX MNXR103349.
- P(1),P(4)-bis(5-adenosyl) tetraphosphate(4-) + H2O => 2 ADP + 2 H+ in the cytosol. Ap4A hydrolase (EC 3.6.1.41), encoded by 6666666.58943.peg.2877. MetaNetX MNXR734.
- H2O + adenosine 3,5-bismonophosphate(4-) => AMP + phosphate in the cytosol. 3, 5-Bisphosphate Nucleotidase (EC 3.1.3.7, 3.1.3.97), encoded by 6666666.58943.peg.3121. Rhea 10043; KEGG R00188; MetaNetX MNXR96321.
- ATP + Cytidine => ADP + CMP + H+ in the cytosol. ATPcytidine 5-Phosphotransferase (EC 2.7.1.213, 2.7.1.48), encoded by 6666666.58943.peg.627. Rhea 24677; KEGG R00513; MetaNetX MNXR97041.
- Cytidine + GTP => CMP + GDP + H+ in the cytosol. cytidine kinase (GTP) (EC 2.7.1.213, 2.7.1.48), encoded by 6666666.58943.peg.627. Rhea 28165; KEGG R00517; MetaNetX MNXR97042.
- ATP + CMP <=> ADP + CDP in the cytosol. Cytidylate Kinase (CMP) (EC 2.7.4.14, 2.7.4.25), encoded by 6666666.58943.peg.1858. Rhea 11603; KEGG R00512; MetaNetX MNXR97047.
- AMP + CTP <=> ADP + CDP in the cytosol. adenylate kinase (CTP), encoded by 290338.8.2231_17.peg.
- ATP + CDP <=> ADP + CTP in the cytosol. Nucleoside-Diphosphate Kinase (ATP:CDP) (EC 2.7.4.6), encoded by 6666666.58943.peg.226. Rhea 25240; KEGG R00570; MetaNetX MNXR101936.
- CTP + H2O + H+ => Ammonium + UTP in the cytosol. dCTP deaminase (EC 3.5.4.13), encoded by 6666666.58943.peg.628. MetaNetX MNXR82167.
- ATP + Ammonium + UTP => ADP + CTP + 2 H+ + phosphate in the cytosol. CTP Synthase (NH3) (EC 6.3.4.2), encoded by 6666666.58943.peg.1569 or 6666666.58943.peg.3569. Rhea 16600; KEGG R00571; MetaNetX MNXR96944.
- CTP + Reduced thioredoxin => dCTP + H2O + Oxidized thioredoxin in the cytosol. ribonucleoside-triphosphate reductase (CTP) (EC 1.17.4.2), encoded by 6666666.58943.peg.3088. KEGG R02022; MetaNetX MNXR104076.
- AMP + dCTP <=> ADP + dCDP in the cytosol. adenylate kinase (dCTP), encoded by 290338.8.2231_17.peg.
- ATP + dCMP <=> ADP + dCDP in the cytosol. Cytidylate Kinase (dCMP) (EC 2.7.4.13, 2.7.4.14, 2.7.4.25), encoded by 6666666.58943.peg.1858. Rhea 25097; KEGG R01665; MetaNetX MNXR97053.
- ATP + dCDP <=> ADP + dCTP in the cytosol. Nucleoside-Diphosphate Kinase (ATP:dCDP) (EC 2.7.4.6), encoded by 6666666.58943.peg.226. Rhea 27681; KEGG R02326; MetaNetX MNXR101939.
- dCTP + H2O + H+ => dUTP + Ammonium in the cytosol. dCTP deaminase (EC 3.5.4.13), encoded by 6666666.58943.peg.628. Rhea 22683; KEGG R02325; MetaNetX MNXR97201.
- AMP + dUTP <=> ADP + dUDP in the cytosol. adenylate kinase (dUTP), encoded by 290338.8.2231_17.peg.
- ATP + dUDP <=> ADP + dUTP in the cytosol. Nucleoside-Diphosphate Kinase (ATP:dUDP) (EC 2.7.4.6), encoded by 6666666.58943.peg.226. Rhea 28585; KEGG R02331; MetaNetX MNXR101938.
- ATP + dUMP <=> ADP + dUDP in the cytosol. ATP:dUMP Phosphotransferase (EC 3.2.1.18), encoded by 6666666.58943.peg.2754. MetaNetX MNXR70065.
- Cytidine + UTP => CMP + H+ + UDP in the cytosol. UTPcytidine 5-phosphotransferase (EC 2.7.1.48), encoded by 6666666.58943.peg.627. MetaNetX MNXR73672.
- ATP + UDP <=> ADP + UTP in the cytosol. Nucleoside-Diphosphate Kinase (ATP:UDP) (EC 2.7.4.6), encoded by 290338.8.223_16.peg. Rhea 25101; KEGG R00156; MetaNetX MNXR101935.
- Reduced thioredoxin + UTP => dUTP + H2O + Oxidized thioredoxin in the cytosol. ribonucleoside-triphosphate reductase (UTP) (EC 1.17.4.2), encoded by 6666666.58943.peg.3088. KEGG R02023; MetaNetX MNXR104079.
- AMP + UTP <=> ADP + UDP in the cytosol. Uridine triphosphate:AMP phosphotransferase (EC 2.7.4.10), encoded by 290338.8.2231_17.peg. MetaNetX MNXR73615.
- CDP + Reduced thioredoxin => dCDP + H2O + Oxidized thioredoxin in the cytosol. Ribonucleoside-Diphosphate Reductase (CDP) (EC 1.17.4.1), encoded by 6666666.58943.peg.477 or 6666666.58943.peg.478 or (6666666.58943.peg.3472 and 6666666.58943.peg.3471 and 6666666.58943.peg.3473). KEGG R02024; MetaNetX MNXR104064.
- ATP + dGMP <=> ADP + dGDP in the cytosol. Deoxyguanylate Kinase (dGMP:ATP) (EC 2.7.4.12, 2.7.4.13, 2.7.4.8), encoded by 6666666.58943.peg.4395 or 6666666.58943.peg.3261. Rhea 12700; KEGG R02090; MetaNetX MNXR97320.
- AMP + dGTP <=> ADP + dGDP in the cytosol. adenylate kinase (dGTP), encoded by 290338.8.2231_17.peg.
- ATP + dGDP <=> ADP + dGTP in the cytosol. Nucleoside-Diphosphate Kinase (ATP:dGDP) (EC 2.7.4.6), encoded by 6666666.58943.peg.226. Rhea 27693; KEGG R01857; MetaNetX MNXR96118.
- ATP + Deoxyuridine => ADP + dUMP + H+ in the cytosol. Deoxyuridine Kinase (ATP:Deoxyuridine) (EC 2.7.1.145, 2.7.1.21), encoded by 6666666.58943.peg.1146. Rhea 28209; KEGG R02099; MetaNetX MNXR97817.
- dUMP + 5,10-Methylenetetrahydrofolate => 7,8-Dihydrofolate + dTMP in the cytosol. Thymidylate Synthase (EC 2.1.1.45), encoded by 290338.8.3507_20.peg. KEGG R02101; MetaNetX MNXR104889.
- ATP + dTMP => ADP + dTDP in the cytosol. DTMP Kinase (EC 2.7.4.12, 2.7.4.13, 2.7.4.9), encoded by 6666666.58943.peg.1686. Rhea 13520; KEGG R02094; MetaNetX MNXR97804.
- AMP + dTTP <=> ADP + dTDP in the cytosol. adenylate kinase (dTTP), encoded by 290338.8.2231_17.peg.
- ATP + dTDP <=> ADP + dTTP in the cytosol. Nucleoside-Diphosphate Kinase (ATP:dTDP) (EC 2.7.4.6), encoded by 6666666.58943.peg.226. Rhea 27685; KEGG R02093; MetaNetX MNXR101937.
- Deoxyuridine + phosphate <=> 2-Deoxy-D-ribose 1-phosphate + uracil in the cytosol. Deoxyuridine Phosphorylase (EC 2.4.2.1, 2.4.2.2, 2.4.2.3, 2.4.2.4), encoded by 6666666.58943.peg.2947. Rhea 22827; KEGG R02484; MetaNetX MNXR97818.
- Guanosine 3-diphosphate 5-triphosphate + H2O => H+ + phosphate + Guanosine 3,5-bis(diphosphate) in the cytosol. guanosine-5-triphosphate,3-diphosphate diphosphatase (EC 3.6.1.40), encoded by 6666666.58943.peg.103. MetaNetX MNXR69191.
- H2O + Guanosine 3,5-bis(diphosphate) => GDP + Diphosphate in the cytosol. guanosine-3,5-bis(diphosphate) 3-diphosphatase (EC 3.1.7.2), encoded by 6666666.58943.peg.4397. MetaNetX MNXR69771.
- H2O + Inosine => Hypoxanthine + D-ribose in the cytosol. Inosine hydrolase (EC 3.2.2.8), encoded by 6666666.58943.peg.2150 or 6666666.58943.peg.2899 or 6666666.58943.peg.2287. MetaNetX MNXR69281.
- ATP + GDP <=> ADP + GTP in the cytosol. Nucleoside-Diphosphate Kinase (ATP:GDP) (EC 2.7.4.6), encoded by 6666666.58943.peg.226. Rhea 27689; KEGG R00330; MetaNetX MNXR96119.
- dAMP(2-) + H2O => 2-deoxyadenosine + phosphate in the cytosol. 5-Nucleotidase (dAMP) (EC 3.1.3.5, 3.1.3.89), encoded by 6666666.58943.peg.2293. Rhea 29374; KEGG R02088; MetaNetX MNXR102036.
- 2-deoxyadenosine + H2O + H+ => Deoxyinosine + Ammonium in the cytosol. Deoxyadenosine Deaminase (EC 3.5.4.4), encoded by 6666666.58943.peg.1411. Rhea 28193; KEGG R02556; MetaNetX MNXR97076.
- AMP + H2O => Adenosine + phosphate in the cytosol. 5-Nucleotidase (AMP) (EC 3.1.3.5), encoded by 6666666.58943.peg.2293. Rhea 29378; KEGG R00183; MetaNetX MNXR102037.
- dGMP + H2O => Deoxyguanosine + phosphate in the cytosol. 5-Nucleotidase (dGMP) (EC 3.1.3.5, 3.1.3.89), encoded by 6666666.58943.peg.2293. Rhea 29382; KEGG R01968; MetaNetX MNXR102038.
- ADP + Reduced thioredoxin => dADP + H2O + Oxidized thioredoxin in the cytosol. Ribonucleoside-Diphosphate Reductase (ADP) (EC 1.17.4.1), encoded by 6666666.58943.peg.477 or 6666666.58943.peg.478 or (6666666.58943.peg.3472 and 6666666.58943.peg.3471 and 6666666.58943.peg.3473). KEGG R02017; MetaNetX MNXR104060.
- AMP + dATP <=> ADP + dADP in the cytosol. adenylate kinase (dATP), encoded by 290338.8.2231_17.peg.
- dATP + GMP <=> dADP + GDP in the cytosol. guanylate kinase (GMPdATP) (EC 2.7.4.8), encoded by 6666666.58943.peg.4395 or 6666666.58943.peg.3261. MetaNetX MNXR69139.
- ATP + dADP <=> ADP + dATP in the cytosol. Nucleoside-Diphosphate Kinase (ATP:dADP) (EC 2.7.4.6), encoded by 6666666.58943.peg.226. Rhea 27677; KEGG R01137; MetaNetX MNXR101940.
- ATP + dAMP(2-) <=> ADP + dADP in the cytosol. ATP:AMP Phosphotransferase Ec:2.7.4.11, encoded by 6666666.58943.peg.2299. MetaNetX MNXR68634.
- GDP + Reduced thioredoxin => dGDP + H2O + Oxidized thioredoxin in the cytosol. Ribonucleoside-Diphosphate Reductase (GDP) (EC 1.17.4.1), encoded by 6666666.58943.peg.477 or 6666666.58943.peg.478 or (6666666.58943.peg.3472 and 6666666.58943.peg.3471 and 6666666.58943.peg.3473). KEGG R02019; MetaNetX MNXR104062.
- Reduced thioredoxin + UDP => dUDP + H2O + Oxidized thioredoxin in the cytosol. Ribonucleoside-Diphosphate Reductase (UDP) (EC 1.17.4.1), encoded by 6666666.58943.peg.477 or 6666666.58943.peg.478 or (6666666.58943.peg.3472 and 6666666.58943.peg.3471 and 6666666.58943.peg.3473). KEGG R02018; MetaNetX MNXR104066.
- ATP + Reduced thioredoxin => dATP + H2O + Oxidized thioredoxin in the cytosol. ribonucleoside-triphosphate reductase (ATP) (EC 1.17.4.2), encoded by 6666666.58943.peg.3088. KEGG R02014; MetaNetX MNXR104070.
- GTP + Reduced thioredoxin => dGTP + H2O + Oxidized thioredoxin in the cytosol. ribonucleoside-triphosphate reductase (GTP) (EC 1.17.4.2), encoded by 6666666.58943.peg.3088. KEGG R02020; MetaNetX MNXR104073.
- ATP + H+ + sulfate => 5-adenylyl sulfate(2-) + Diphosphate in the cytosol. Sulfate Adenylyltransferase (EC 2.7.7.4), encoded by 290338.8.3444_9.peg or 290338.8.3445_10.peg. KEGG R00529; MetaNetX MNXR104240.
- 5-adenylyl sulfate(2-) + ATP => ADP + H+ + Phosphoadenosine phosphosulfate in the cytosol. Adenylyl-Sulfate Kinase (EC 2.7.1.25), encoded by 290338.8.3443.peg. Rhea 24155; KEGG R00509; MetaNetX MNXR95159.
- ATP + Thymidine => ADP + dTMP + H+ in the cytosol. Thymidine Kinase (ATP:Thymidine) (EC 2.7.1.145, 2.7.1.21), encoded by 6666666.58943.peg.1146. KEGG R01567; MetaNetX MNXR104885.
- ATP + UMP <=> ADP + UDP in the cytosol. UMP Kinase (EC 2.7.4.14, 2.7.4.22, 2.7.4.4), encoded by 6666666.58943.peg.2754. KEGG R00158; MetaNetX MNXR105118.
- L-aspartate + GTP + IMP => N6-(1,2-Dicarboxyethyl)-AMP + GDP + 2 H+ + phosphate in the cytosol. Adenylosuccinate Synthase (EC 6.3.4.4), encoded by 290338.8.3060.peg. Rhea 15756; KEGG R01135; MetaNetX MNXR95495.
- Cytidine + ITP(3-) => CMP + H+ + IDP(3-) in the cytosol. ITPcytidine 5-phosphotransferase (EC 2.7.4.14), encoded by 6666666.58943.peg.1858. MetaNetX MNXR73711.
- ATP + IDP(3-) <=> ADP + ITP(3-) in the cytosol. Nucleoside-Diphosphate Kinase (ATP:IDP) (EC 2.7.4.6), encoded by 6666666.58943.peg.226. Rhea 30350; KEGG R00722; MetaNetX MNXR101941.
- ATP + GMP <=> ADP + GDP in the cytosol. Guanylate Kinase (GMP:ATP) (EC 2.7.4.8), encoded by 6666666.58943.peg.4395 or 6666666.58943.peg.3261. Rhea 20783; KEGG R00332; MetaNetX MNXR100144.
- GMP + 2 H+ + NADPH => IMP + NADP+ + Ammonium in the cytosol. GMP Reductase (EC 1.7.1.7), encoded by 290338.8.2742.peg. Rhea 17188; KEGG R01134; MetaNetX MNXR100382.
- H2O + IMP + NAD+ => H+ + NADH + Xanthosine 5-phosphate in the cytosol. IMP Dehydrogenase (EC 1.1.1.205), encoded by 290338.8.236_19.peg. Rhea 11711; KEGG R01130; MetaNetX MNXR100830.
- ATP + L-glutamine + H2O + Xanthosine 5-phosphate => AMP + L-glutamate + GMP + 2 H+ + Diphosphate in the cytosol. GMP Synthase (EC 6.3.5.2), encoded by 290338.8.235_17.peg. Rhea 11683; KEGG R01231; MetaNetX MNXR100384.
- GMP + H2O => Guanosine + phosphate in the cytosol. 5-Nucleotidase (GMP) (EC 3.1.3.5), encoded by 6666666.58943.peg.2293. Rhea 27717; KEGG R01227; MetaNetX MNXR100381.
- Guanosine + H2O => Guanine + D-ribose in the cytosol. Guanosine ribohydrolase (EC 3.2.2.1), encoded by 6666666.58943.peg.2150 or 6666666.58943.peg.2899 or 6666666.58943.peg.2287. MetaNetX MNXR69180.
- ATP + Guanosine => ADP + GMP + H+ in the cytosol. guanosine kinase (EC 2.7.1.73), encoded by 6666666.58943.peg.2296. MetaNetX MNXR2817.
- H2O + Xanthosine 5-phosphate => phosphate + xanthosine in the cytosol. 5-Nucleotidase (XMP) (EC 3.1.3.5), encoded by 6666666.58943.peg.2293. Rhea 28533; KEGG R02719; MetaNetX MNXR102029.
- H2O + xanthosine => D-ribose + Xanthine in the cytosol. Xanthosine hydrolase (EC 3.2.2.8), encoded by 6666666.58943.peg.2150 or 6666666.58943.peg.2899 or 6666666.58943.peg.2287. MetaNetX MNXR70077.

Genes: 6666666.58943.peg.3122, 290338.8.2231_17.peg, 6666666.58943.peg.2299, 6666666.58943.peg.3827, 6666666.58943.peg.125, 6666666.58943.peg.3814, 6666666.58943.peg.3549, 290338.8.3443.peg, 290338.8.3060.peg, 6666666.58943.peg.747, 6666666.58943.peg.2877, 6666666.58943.peg.3121, 6666666.58943.peg.1569, 6666666.58943.peg.3569, 6666666.58943.peg.627, 6666666.58943.peg.1858, 6666666.58943.peg.1411, 6666666.58943.peg.628, 6666666.58943.peg.4395, 6666666.58943.peg.3261, 6666666.58943.peg.1686, 6666666.58943.peg.1146, 6666666.58943.peg.2947, 290338.8.2742.peg, 290338.8.235_17.peg, 6666666.58943.peg.2150, 6666666.58943.peg.2899, 6666666.58943.peg.2287, 6666666.58943.peg.2296, 6666666.58943.peg.103, 290338.8.236_19.peg, 6666666.58943.peg.226, 290338.8.223_16.peg, 6666666.58943.peg.2293, 6666666.58943.peg.4397, 6666666.58943.peg.337, 6666666.58943.peg.477, 6666666.58943.peg.478, 6666666.58943.peg.3472, 6666666.58943.peg.3471, 6666666.58943.peg.3473, 6666666.58943.peg.3088, 290338.8.3444_9.peg, 290338.8.3445_10.peg, 290338.8.3507_20.peg, 6666666.58943.peg.2754